A KEGG organism pathway
Organism: Acidianus hospitalis (Prokaryotes > Archaea > Thermoproteota > Acidianus)
Projected from a reference pathway through KEGG orthologs, so not all of it need apply to this organism.

## Reaction sequence 1
Step 1: L-Glutamine => Carbamoyl phosphate. 2 ATP + L-Glutamine + HCO3- + H2O <=> 2 ADP + Orthophosphate + L-Glutamate + Carbamoyl phosphate (R00575, EC 6.3.5.5). Catalysed by carbamoyl-phosphate synthase large subunit: Ahos_1106; carbamoyl-phosphate synthase small subunit: Ahos_1107.
Step 2: Carbamoyl phosphate => N-Carbamoyl-L-aspartate. Carbamoyl phosphate + L-Aspartate <=> Orthophosphate + N-Carbamoyl-L-aspartate (R01397, EC 2.1.3.2). Catalysed by aspartate carbamoyltransferase catalytic subunit: Ahos_1129; aspartate carbamoyltransferase regulatory subunit: Ahos_1130.
Step 3: N-Carbamoyl-L-aspartate <=> (S)-Dihydroorotate. (S)-Dihydroorotate + H2O <=> N-Carbamoyl-L-aspartate (R01993, EC 3.5.2.3). Catalysed by dihydroorotase: Ahos_1132.
Step 4: (S)-Dihydroorotate <=> Orotate. (S)-Dihydroorotate + Fumarate <=> Orotate + Succinate (R01867, EC 1.3.98.1). Catalysed by dihydroorotate dehydrogenase (fumarate): Ahos_1133.
Step 5: Orotate + 5-Phospho-alpha-D-ribose 1-diphosphate <=> Orotidine 5'-phosphate. Orotidine 5'-phosphate + Diphosphate <=> Orotate + 5-Phospho-alpha-D-ribose 1-diphosphate (R01870, EC 2.4.2.10). Catalysed by orotate phosphoribosyltransferase: Ahos_1128.
Step 6: Orotidine 5'-phosphate => UMP. Orotidine 5'-phosphate <=> UMP + CO2 (R00965, EC 4.1.1.23). Catalysed by orotidine-5'-phosphate decarboxylase: Ahos_1127.

## Reaction sequence 2
Step 1: UMP <=> UDP. ATP + UMP <=> ADP + UDP (R00158, EC 2.7.4.22). Catalysed by uridylate kinase: Ahos_1429.
Step 2: UDP <=> UTP. ATP + UDP <=> ADP + UTP (R00156, EC 2.7.4.6). Catalysed by nucleoside-diphosphate kinase: Ahos_0752.
Step 3: UTP => CTP. ATP + UTP + Ammonia <=> ADP + Orthophosphate + CTP (R00571, EC 6.3.4.2). Catalysed by CTP synthase: Ahos_0600. Alternatively: ATP + UTP + L-Glutamine + H2O <=> ADP + Orthophosphate + CTP + L-Glutamate (R00573, EC 6.3.4.2). Catalysed by CTP synthase: Ahos_0600.
Step 4: CTP <=> CDP. ATP + CDP <=> ADP + CTP (R00570, EC 2.7.4.6). Catalysed by nucleoside-diphosphate kinase: Ahos_0752.

## Reaction sequence 3 (genes listed for only part of it)
Step 1: UDP => dUDP. dUDP + Thioredoxin disulfide + H2O <=> Thioredoxin + UDP (R02018, EC 1.17.4.1). Catalysed by ribonucleoside-diphosphate reductase alpha chain: Ahos_1381.
Step 2: dUDP <=> dUTP. ATP + dUDP <=> ADP + dUTP (R02331, EC 2.7.4.6). Catalysed by nucleoside-diphosphate kinase: Ahos_0752.
Step 3: dUTP => dUMP. Reaction R02100. No gene is listed for this step.
Step 4: dUMP => dTMP. 5,10-Methylenetetrahydrofolate + dUMP + NADPH + H+ <=> Tetrahydrofolate + dTMP + NADP+ (R06613, EC 2.1.1.148). Catalysed by thymidylate synthase (FAD): Ahos_1198.
Step 5: dTMP => dTDP. ATP + dTMP <=> ADP + dTDP (R02094, EC 2.7.4.9). Catalysed by dTMP kinase: Ahos_0531, Ahos_0452, Ahos_0453.
Step 6: dTDP <=> dTTP. ATP + dTDP <=> ADP + dTTP (R02093, EC 2.7.4.6). Catalysed by nucleoside-diphosphate kinase: Ahos_0752.

## Reaction sequence 4
Step 1: ADP => dADP. dADP + Thioredoxin disulfide + H2O <=> Thioredoxin + ADP (R02017, EC 1.17.4.1). Catalysed by ribonucleoside-diphosphate reductase alpha chain: Ahos_1381.
Step 2: dADP => dATP. ATP + dADP <=> ADP + dATP (R01137, EC 2.7.4.6). Catalysed by nucleoside-diphosphate kinase: Ahos_0752.
Step 3: New starting compound: GDP => dGDP. dGDP + Thioredoxin disulfide + H2O <=> GDP + Thioredoxin (R02019, EC 1.17.4.1). Catalysed by ribonucleoside-diphosphate reductase alpha chain: Ahos_1381.
Step 4: dGDP => dGTP. ATP + dGDP <=> ADP + dGTP (R01857, EC 2.7.4.6). Catalysed by nucleoside-diphosphate kinase: Ahos_0752.
Step 5: New starting compound: CDP => dCDP. dCDP + Thioredoxin disulfide + H2O <=> Thioredoxin + CDP (R02024, EC 1.17.4.1). Catalysed by ribonucleoside-diphosphate reductase alpha chain: Ahos_1381.
Step 6: dCDP <=> dCTP. ATP + dCDP <=> ADP + dCTP (R02326, EC 2.7.4.6). Catalysed by nucleoside-diphosphate kinase: Ahos_0752.
Step 7: New starting compound: UDP => dUDP. Reaction R02018 (Ahos_1381), as in step 1 of reaction sequence 3.
Step 8: dUDP <=> dUTP. Reaction R02331 (Ahos_0752), as in step 2 of reaction sequence 3.

## Further reactions
* Uracil => UMP. UMP + Diphosphate <=> Uracil + 5-Phospho-alpha-D-ribose 1-diphosphate (R00966, EC 2.4.2.9). Catalysed by uracil phosphoribosyltransferase: Ahos_0755.
* dUMP => dUDP. ATP + dUMP <=> ADP + dUDP (R02098, EC 2.7.4.9). Catalysed by dTMP kinase: Ahos_0531, Ahos_0452, Ahos_0453.
* CMP <=> CDP. ATP + CMP <=> ADP + CDP (R00512, EC 2.7.4.25). Catalysed by CMP/dCMP kinase: Ahos_0871.
* dCMP <=> dCDP. ATP + dCMP <=> ADP + dCDP (R01665, EC 2.7.4.25). Catalysed by CMP/dCMP kinase: Ahos_0871.
* 2'-Deoxy-5-hydroxymethylcytidine-5'-diphosphate => 2'-Deoxy-5-hydroxymethylcytidine-5'-triphosphate. 2'-Deoxy-5-hydroxymethylcytidine-5'-diphosphate + ATP <=> 2'-Deoxy-5-hydroxymethylcytidine-5'-triphosphate + ADP (R00139, EC 2.7.4.6). Catalysed by nucleoside-diphosphate kinase: Ahos_0752.
* Deoxycytidine => Deoxyuridine. Deoxycytidine + H2O <=> Deoxyuridine + Ammonia (R02485, EC 3.5.4.5). Catalysed by cytidine deaminase: Ahos_0756.
* dCTP => dUTP. dCTP + H2O <=> dUTP + Ammonia (R02325, EC 3.5.4.13). Catalysed by dCTP deaminase: Ahos_0612, Ahos_2127.
* Cytidine => Uridine. Cytidine + H2O <=> Uridine + Ammonia (R01878, EC 3.5.4.5). Catalysed by cytidine deaminase: Ahos_0756.

Name of this pathway: Pyrimidine metabolism - Acidianus hospitalis
KEGG pathway aho00240
Class: Metabolism > Nucleotide metabolism

## Modules complete in this genome
* De novo pyrimidine biosynthesis, glutamine (+ PRPP) => UMP (M00051)
* Pyrimidine ribonucleotide biosynthesis, UMP => UDP/UTP,CDP/CTP (M00052)
